# Htr1b
Organism: Rattus norvegicus (translated from human by orthology)
Evidence: text mining, prediction, high-throughput screens or automatic expansion of pathway diagrams; not curated as such by hand
Identifier: P28564
Protein name: 5-hydroxytryptamine receptor 1B

Text-mined or predicted regulation:
Transcription factors without a cited paper, each regulates transcription of Htr1b: A0A8I5ZMQ8 [ENCODE-proximal, PAZAR, DoRothEA confidence D]; Egr1, Esr1, Foxa1, Gata2, Gata3, Tal1 [PAZAR, DoRothEA confidence D]